# Vesicle trafficking > post-Golgi trafficking > clathrin coated vesicle (CCV) machinery > CCV accessory factor activities

Organism: Setaria viridis
Source: MapMan bin assignment (PLAZA 5.0)

Vesicle trafficking > post-Golgi trafficking > clathrin coated vesicle (CCV) machinery > CCV accessory factor activities > adaptor protein (ECA1/2) (5):
LOC117852721, LOC117848782, LOC117849834, LOC117854983, LOC117853269

Vesicle trafficking > post-Golgi trafficking > clathrin coated vesicle (CCV) machinery > CCV accessory factor activities > regulatory protein (MTV1) (1):
LOC117854563

Vesicle trafficking > post-Golgi trafficking > clathrin coated vesicle (CCV) machinery > CCV accessory factor activities > clathrin uncoating protein (AUL) (6):
- LOC117833130 (auxilin-related protein 2)
- LOC117839037 (uncharacterized LOC117839037)
- LOC117847418 (uncharacterized LOC117847418)
- LOC117848423 (auxilin-related protein 2)
- LOC117854794 (uncharacterized LOC117854794)
- LOC117857393 (uncharacterized LOC117857393)

Vesicle trafficking > post-Golgi trafficking > clathrin coated vesicle (CCV) machinery > CCV accessory factor activities > clathrin assembly protein (PICALM9) (2):
LOC117843177, LOC117860146

Identifier: 22.3.1.8
Parent bin: Vesicle trafficking > post-Golgi trafficking > clathrin coated vesicle (CCV) machinery
Child terms with annotated genes: Vesicle trafficking > post-Golgi trafficking > clathrin coated vesicle (CCV) machinery > CCV accessory factor activities > adaptor protein (ECA1/2) (5); Vesicle trafficking > post-Golgi trafficking > clathrin coated vesicle (CCV) machinery > CCV accessory factor activities > regulatory protein (MTV1) (1); Vesicle trafficking > post-Golgi trafficking > clathrin coated vesicle (CCV) machinery > CCV accessory factor activities > clathrin uncoating protein (AUL) (6); Vesicle trafficking > post-Golgi trafficking > clathrin coated vesicle (CCV) machinery > CCV accessory factor activities > clathrin assembly protein (PICALM9) (2)
